Coenzyme metabolism > chlorophyll metabolism > chlorophyll catabolism > 7-hydroxymethyl chlorophyll(ide) a reductase (HCAR)
Glycine max, MapMan bin assignment (MapMan store resource 533)

Identifier: 7.13.2.3
Parent bin: Coenzyme metabolism > chlorophyll metabolism > chlorophyll catabolism

Genes assigned to this bin (2):
- LOC100791244 (7-hydroxymethyl chlorophyll a reductase, chloroplastic)
- glyma.20g079900
